RRP1B
Organism: Homo sapiens
Evidence: text mining, prediction, high-throughput screens or automatic expansion of pathway diagrams; not curated as such by hand
Identifier: Q14684
Protein name: Ribosomal RNA processing protein 1 homolog B

Text-mined or predicted regulation:
Transcription factors without a cited paper, each regulates transcription of RRP1B: CEBPA [HOCOMOCO, JASPAR, PAZAR, DoRothEA confidence C]; CTCF, E2F4 [ARACNe-GTEx, PAZAR, DoRothEA confidence D]; E2F6, MAX, MYC, TCF4 [ENCODE-proximal]; EGR1, ESR1, ETS1, FOXA1, HNF4A, STAT1, TFAP2C [PAZAR, DoRothEA confidence D]; GLYR1 [ReMap, DoRothEA confidence D]